Halobacillus_sp_CORRECTED (javiersolerasanchez/TFG_MicrobialCommunity): Purine metabolism
Organism: Halobacillus sp. BAB-2008
68 reactions and 43 genes.
The model file names no subsystems; reactions are grouped by the subsystem or pathway that their identifiers have in BiGG, VMH, KEGG or MetaCyc, so a group may be only a fragment of its pathway.

1. Deoxyinosine:orthophosphate ribosyltransferase (rxn01985_c0), EC 2.4.2.1, 2.4.2.4
   Phosphate + H+ + Deoxyinosine <=> HYXN + deoxyribose-1-phosphate  (cytosol_0)
   Genes: fig|1246484.3.peg.1716 or fig|1246484.3.peg.3897

2. Inosine ribohydrolase (rxn01299_c0), EC 3.2.2.1, 3.2.2.2, 3.2.2.8
   H2O + Inosine <=> D-Ribose + HYXN  (cytosol_0)
   Genes: fig|1246484.3.peg.883 or fig|1246484.3.peg.3496 or fig|1246484.3.peg.3275

3. Xanthosine ribohydrolase (rxn01545_c0), EC 3.2.2.1, 3.2.2.8
   H2O + Xanthosine <=> D-Ribose + XAN  (cytosol_0)
   Genes: fig|1246484.3.peg.883 or fig|1246484.3.peg.3496 or fig|1246484.3.peg.3275

4. Adenosine ribohydrolase (rxn00927_c0), EC 3.2.2.1, 3.2.2.7, 3.2.2.8
   H2O + Adenosine <=> D-Ribose + Adenine  (cytosol_0)
   Genes: fig|1246484.3.peg.883 or fig|1246484.3.peg.3496 or fig|1246484.3.peg.3275

5. Guanosine ribohydrolase (rxn01226_c0), EC 3.2.2.1, 3.2.2.8
   H2O + Guanosine <=> D-Ribose + Guanine  (cytosol_0)
   Genes: fig|1246484.3.peg.883 or fig|1246484.3.peg.3496 or fig|1246484.3.peg.3275

6. Deoxyguanosine:orthophosphate ribosyltransferase (rxn01446_c0), EC 2.4.2.1, 2.4.2.4
   Phosphate + H+ + Deoxyguanosine <=> Guanine + deoxyribose-1-phosphate  (cytosol_0)
   Genes: fig|1246484.3.peg.1716 or fig|1246484.3.peg.3897

7. guanosine:orthophosphate ribosyltransferase (rxn01548_c0), EC 2.4.2.1, 2.4.2.15
   Phosphate + H+ + Guanosine <=> Guanine + Ribose 1-phosphate  (cytosol_0)
   Genes: fig|1246484.3.peg.1716 or fig|1246484.3.peg.3897

8. Guanine aminohydrolase (rxn01225_c0), EC 3.5.4.3
   H2O + H+ + Guanine => NH3 + XAN  (cytosol_0)
   Genes: fig|1246484.3.peg.1685

9. Xanthosine:orthophosphate ribosyltransferase (rxn01649_c0), EC 2.4.2.-, 2.4.2.1
   Phosphate + H+ + Xanthosine <=> XAN + Ribose 1-phosphate  (cytosol_0)
   Genes: fig|1246484.3.peg.1716 or fig|1246484.3.peg.3897

10. XMP:pyrophosphate phosphoribosyltransferase (rxn01544_c0), EC 2.4.2.22, 2.4.2.8
   PRPP + XAN <=> PPi + XMP  (cytosol_0)
   Genes: fig|1246484.3.peg.678

11. Xanthosine 5'-phosphate phosphohydrolase (rxn01961_c0), EC 3.1.3.5
   H2O + XMP => Phosphate + H+ + Xanthosine  (cytosol_0)
   Genes: fig|1246484.3.peg.2230 or fig|1246484.3.peg.2231

12. IMP:NAD+ oxidoreductase (rxn00834_c0), EC 1.1.1.205
   H2O + NAD + IMP <=> NADH + H+ + XMP  (cytosol_0)
   Genes: fig|1246484.3.peg.1941 or fig|1246484.3.peg.3394

13. Xanthosine-5'-phosphate:L-glutamine amido-ligase (AMP-forming) (rxn00917_c0), EC 6.3.5.2
   H2O + ATP + L-Glutamine + XMP => PPi + AMP + L-Glutamate + H+ + GMP  (cytosol_0)
   Genes: fig|1246484.3.peg.705

14. 5'-Phosphoribosylformylglycinamide:L-glutamine amido-ligase (rxn03084_c0), EC 6.3.5.3
   H2O + ATP + L-Glutamine + N-Formyl-GAR <=> ADP + Phosphate + L-Glutamate + H+ + 5'-Phosphoribosylformylglycinamidine  (cytosol_0)
   Genes: fig|1246484.3.peg.696 and fig|1246484.3.peg.694 and fig|1246484.3.peg.695

15. 5-Phosphoribosylamine:pyrophosphate phosphoribosyltransferase (rxn00790_c0), EC 2.4.2.14
   H2O + L-Glutamine + PRPP <=> PPi + L-Glutamate + 5-Phosphoribosylamine  (cytosol_0)
   Genes: fig|1246484.3.peg.693

16. 5-Phospho-D-ribosylamine:glycine ligase (ADP-forming) (rxn02895_c0), EC 6.3.4.13
   ATP + Glycine + 5-Phosphoribosylamine <=> ADP + Phosphate + H+ + GAR  (cytosol_0)
   Genes: fig|1246484.3.peg.689

17. 10-Formyltetrahydrofolate:5'-phosphoribosylglycinamide (rxn03004_c0), EC 2.1.2.2
   10-Formyltetrahydrofolate + GAR <=> H+ + Tetrahydrofolate + N-Formyl-GAR  (cytosol_0)
   Genes: fig|1246484.3.peg.691

18. 10-Formyltetrahydrofolate:5'-phosphoribosyl-5-amino-4- (rxn03137_c0), EC 2.1.2.3
   10-Formyltetrahydrofolate + AICAR <=> Tetrahydrofolate + FAICAR  (cytosol_0)
   Genes: fig|1246484.3.peg.690 and fig|1246484.3.peg.690

19. IMP 1,2-hydrolase (decyclizing) (rxn00832_c0), EC 2.1.2.3, 3.5.4.10
   H2O + IMP <=> FAICAR  (cytosol_0)
   Genes: fig|1246484.3.peg.690 and fig|1246484.3.peg.690

20. 2-(Formamido)-N1-(5-phosphoribosyl)acetamidine cyclo-ligase (rxn02937_c0), EC 6.3.3.1
   ATP + 5'-Phosphoribosylformylglycinamidine <=> ADP + Phosphate + H+ + AIR  (cytosol_0)
   Genes: fig|1246484.3.peg.692

21. 1-(5-Phospho-D-ribosyl)-5-amino-4-imidazolecarboxylate carboxy-lyase (rxn02938_c0), EC 4.1.1.21
   H+ + 5'-Phosphoribosyl-4-carboxy-5-aminoimidazole <=> CO2 + AIR  (cytosol_0)
   Genes: fig|1246484.3.peg.699

22. ATP:(d)GMP phosphotransferase (rxn00239_c0), EC 2.7.4.8
   ATP + GMP <=> ADP + GDP  (cytosol_0)
   Genes: fig|1246484.3.peg.2452

23. Guanosine 5'-monophosphate phosphohydrolase (rxn00913_c0), EC 3.1.3.5
   H2O + GMP => Phosphate + H+ + Guanosine  (cytosol_0)
   Genes: fig|1246484.3.peg.2230 or fig|1246484.3.peg.2231

24. GMP:pyrophosphate phosphoribosyltransferase (rxn00915_c0), EC 2.4.2.22, 2.4.2.7, 2.4.2.8
   PRPP + Guanine <=> PPi + GMP  (cytosol_0)
   Genes: fig|1246484.3.peg.678

25. NADH:guanosine-5'-phosphate oxidoreductase(deaminating) (rxn00837_c0), EC 1.6.6.8, 1.7.1.7
   NADPH + 2 H+ + GMP <=> NADP + NH3 + IMP  (cytosol_0)
   Genes: fig|1246484.3.peg.3669

26. Inosine 5'-monophosphate phosphohydrolase (rxn00831_c0), EC 3.1.3.5, 3.1.3.99
   H2O + IMP <=> Phosphate + H+ + Inosine  (cytosol_0)
   Genes: fig|1246484.3.peg.2230 or fig|1246484.3.peg.2231

27. inosine:orthophosphate ribosyltransferase (rxn01358_c0), EC 2.4.2.1, 2.4.2.15
   Phosphate + H+ + Inosine <=> HYXN + Ribose 1-phosphate  (cytosol_0)
   Genes: fig|1246484.3.peg.1716 or fig|1246484.3.peg.3897

28. Xanthine:NAD+ oxidoreductase (rxn01297_c0), EC 1.17.1.4
   H2O + NAD + HYXN <=> NADH + H+ + XAN  (cytosol_0)
   Genes: fig|1246484.3.peg.1689

29. xanthine:NAD+ oxidoreductase (rxn01522_c0), EC 1.1.1.204, 1.17.1.4
   H2O + NAD + XAN => NADH + H+ + Urate  (cytosol_0)

30. IMP:pyrophosphate phosphoribosyltransferase (rxn00836_c0), EC 2.4.2.8
   PRPP + HYXN <=> PPi + IMP  (cytosol_0)
   Genes: fig|1246484.3.peg.678

31. IMP:L-aspartate ligase (GDP-forming) (rxn00838_c0), EC 6.3.4.4
   GTP + L-Aspartate + IMP => Phosphate + GDP + 2 H+ + Adenylosuccinate  (cytosol_0)
   Genes: fig|1246484.3.peg.1398

32. N6-(1,2-Dicarboxyethyl)AMP AMP-lyase (rxn00800_c0), EC 4.3.2.2
   Adenylosuccinate <=> AMP + Fumarate  (cytosol_0)
   Genes: fig|1246484.3.peg.698

33. 1-(5'-Phosphoribosyl)-5-amino-4-(N-succinocarboxamide)-imidazole (rxn03136_c0), EC 4.3.2.2
   SAICAR <=> Fumarate + AICAR  (cytosol_0)
   Genes: fig|1246484.3.peg.698

34. Reaction Added from: gene association: original name:1-(5'-Phosphoribosyl)-5-amino-4-imidazolecarboxamide:pyrophosphate added from:Halobacillus_sp__BAB-2008_SEED_model (rxn03039), EC 2.4.2.7
   PPi [cytosol_0] + AICAR [cytosol_0] <=> PRPP [cytosol_0] + 5-Amino-4-imidazolecarboxyamide [cytosol]

35. AMP:pyrophosphate phosphoribosyltransferase (rxn00139_c0), EC 2.4.2.7, 2.4.2.8
   PRPP + Adenine <=> PPi + AMP  (cytosol_0)
   Genes: fig|1246484.3.peg.3577

36. Adenosine:orthophosphate ribosyltransferase (rxn01138_c0), EC 2.4.2.1
   Phosphate + H+ + Adenosine <=> Adenine + Ribose 1-phosphate  (cytosol_0)
   Genes: fig|1246484.3.peg.1716 or fig|1246484.3.peg.3897

37. Deoxyadenosine:orthophosphate ribosyltransferase (rxn01859_c0), EC 2.4.2.1
   Phosphate + H+ + Deoxyadenosine <=> Adenine + deoxyribose-1-phosphate  (cytosol_0)
   Genes: fig|1246484.3.peg.1716 or fig|1246484.3.peg.3897

38. Adenine aminohydrolase (rxn00926_c0), EC 3.5.4.2
   H2O + H+ + Adenine => NH3 + HYXN  (cytosol_0)
   Genes: fig|1246484.3.peg.2035 or fig|1246484.3.peg.1171

39. ATP:sulfate adenylyltransferase (rxn00379_c0), EC 2.7.7.4
   ATP + Sulfate + H+ <=> PPi + APS  (cytosol_0)
   Genes: fig|1246484.3.peg.2436

40. ATP:adenylylsulfate 3'-phosphotransferase (rxn00361_c0), EC 2.7.1.25
   ATP + APS <=> ADP + 3-phosphoadenylylsulfate  (cytosol_0)
   Genes: fig|1246484.3.peg.2435

41. ATP phosphohydrolase (protein-secreting) (rxn00062_c0), EC 3.6.1.15, 3.6.1.3, 3.6.1.5
   H2O + ATP => ADP + Phosphate + H+  (cytosol_0)

42. ATP pyrophosphate-lyase (cyclizing) (rxn00065_c0), EC 4.6.1.1
   ATP => PPi + cAMP  (cytosol_0)
   Genes: fig|1246484.3.peg.3202

43. ATP:nucleoside-diphosphate phosphatransferase (rxn00515_c0), EC 2.7.4.6
   ATP + IDP <=> ADP + ITP  (cytosol_0)
   Genes: fig|1246484.3.peg.3122

44. ATP:AMP phosphotransferase (rxn00097_c0), EC 2.7.4.3
   ATP + AMP <=> 2 ADP  (cytosol_0)
   Genes: fig|1246484.3.peg.1885

45. allantoate amidinohydrolase (decarboxylating) (rxn01747_c0), EC 3.5.3.9
   H2O + 2 H+ + Allantoate => CO2 + NH3 + Ureidoglycine  (cytosol_0)
   Genes: fig|1246484.3.peg.1695

46. Ureidoglycine aminohydrolase (rxn03842_c0), EC 3.5.3.-, 3.5.3.26
   H2O + Ureidoglycine <=> NH3 + Ureidoglycolate  (cytosol_0)
   Genes: fig|1246484.3.peg.1695

47. Ribonucleotide reductase: ADP (rxn05231_c0), EC 1.17.4.1
   ADP + trdrd => H2O + dADP + trdox  (cytosol_0)
   Genes: fig|1246484.3.peg.1999

48. ATP:nucleoside-diphosphate phosphatransferase (rxn00839_c0), EC 2.7.4.6
   ATP + dADP <=> ADP + dATP  (cytosol_0)
   Genes: fig|1246484.3.peg.3122

49. ATP:AMP phosphotransferase (rxn01127_c0), EC 2.7.4.11, 2.7.4.3
   ATP + dAMP <=> ADP + dADP  (cytosol_0)
   Genes: fig|1246484.3.peg.1885

50. ADPribose ribophosphohydrolase (rxn00775_c0), EC 3.6.1.-, 3.6.1.13, 3.6.1.21
   H2O + ADPribose => AMP + ribose-5-phosphate  (cytosol_0)
   Genes: fig|1246484.3.peg.3904

51. Ribonucleotide reductase: GDP (rxn05233_c0), EC 1.17.4.1
   GDP + trdrd => H2O + dGDP + trdox  (cytosol_0)
   Genes: fig|1246484.3.peg.1999

52. ATP:nucleoside-diphosphate phosphatransferase (rxn01353_c0), EC 2.7.4.6
   ATP + dGDP <=> ADP + dGTP  (cytosol_0)
   Genes: fig|1246484.3.peg.3122

53. dGTP triphosphohydrolase (rxn01352_c0), EC 3.1.5.1
   H2O + dGTP <=> H+ + Deoxyguanosine + Triphosphate  (cytosol_0)
   Genes: fig|1246484.3.peg.34 or fig|1246484.3.peg.3534

54. ATP:deoxyguanosine 5'-phosphotransferase (rxn01444_c0), EC 2.7.1.113
   ATP + Deoxyguanosine <=> ADP + dGMP  (cytosol_0)
   Genes: (fig|1246484.3.peg.1931 or fig|1246484.3.peg.1930) and (fig|1246484.3.peg.1931 or fig|1246484.3.peg.1930)

55. 2'-Deoxyguanosine 5'-monophosphate phosphohydrolase (rxn01445_c0), EC 3.1.3.5
   H2O + dGMP => Phosphate + H+ + Deoxyguanosine  (cytosol_0)
   Genes: fig|1246484.3.peg.2230 or fig|1246484.3.peg.2231

56. ATP:(d)GMP phosphotransferase (rxn01509_c0), EC 2.7.4.12, 2.7.4.8
   ATP + dGMP <=> ADP + dGDP  (cytosol_0)
   Genes: fig|1246484.3.peg.2452

57. ATP:GTP 3'-pyrophosphotransferase (rxn00303_c0), EC 2.7.6.5
   ATP + GTP <=> AMP + Guanosine 5'-triphosphate,3'-diphosphate  (cytosol_0)
   Genes: fig|1246484.3.peg.3578

58. Reaction Added from: gene association: original name:5-carboxyamino-1-(5-phospho-D-ribosyl)imidazole carboxymutase added from:Halobacillus_sp__BAB-2008_SEED_model (rxn05115), EC 5.4.99.18
   H+ [cytosol_0] + 5-phosphoribosyl-5-carboxyaminoimidazole [cytosol] <=> 5'-Phosphoribosyl-4-carboxy-5-aminoimidazole [cytosol_0]

59. 1-(5-Phosphoribosyl)-5-amino-4-carboxyimidazole:L-aspartate ligase (rxn03147_c0), EC 6.3.2.6
   ATP + L-Aspartate + 5'-Phosphoribosyl-4-carboxy-5-aminoimidazole <=> ADP + Phosphate + 2 H+ + SAICAR  (cytosol_0)
   Genes: fig|1246484.3.peg.697

60. rxn04457 (rxn04457_c0)
   H+ + 5-Hydroxy-2-oxo-4-ureido-2,5-dihydro-1H-imidazole-5-carboxylate => CO2 + (R)-Allantoin  (cytosol_0)

61. ATP:nucleoside-diphosphate phosphatransferase (rxn00237_c0), EC 2.7.4.6
   ATP + GDP <=> ADP + GTP  (cytosol_0)
   Genes: fig|1246484.3.peg.3122

62. Adenosine 5'-monophosphate phosphohydrolase (rxn00132_c0), EC 3.1.3.5
   H2O + AMP => Phosphate + H+ + Adenosine  (cytosol_0)
   Genes: fig|1246484.3.peg.2230 or fig|1246484.3.peg.2231

63. Reaction Added from: gene association: original name:ATP:nucleoside-diphosphate phosphatransferase added from:Halobacillus_sp__BAB-2008_SEED_model (rxn02517), EC 2.7.4.6
   ATP [cytosol_0] + dIDP [cytosol] <=> ADP [cytosol_0] + dITP [cytosol]

64. Reaction Added from: gene association: original name:2'-Deoxyinosine-5'-triphosphate pyrophosphohydrolase added from:Halobacillus_sp__BAB-2008_SEED_model (rxn02518), EC 3.6.1.-, 3.6.1.19
   H2O [cytosol_0] + dITP [cytosol] => PPi [cytosol_0] + dIMP [cytosol]

65. rxn04456 (rxn04456_c0), EC 4.1.1.-
   H+ + 5-Hydroxy-2-oxo-4-ureido-2,5-dihydro-1H-imidazole-5-carboxylate => CO2 + Allantoin  (cytosol_0)

66. Reaction Added from: gene association: original name:ATP:nucleoside-diphosphate phosphatransferase added from:Halobacillus_sp__BAB-2008_SEED_model (rxn00238), EC 2.7.4.6
   ATP [cytosol_0] + NDP [cytosol] <=> ADP [cytosol_0] + NTP [cytosol]

67. ATP:deoxyadenosine 5'-phosphotransferase (rxn01508_c0), EC 2.7.1.76
   ATP + Deoxyadenosine <=> ADP + dAMP  (cytosol_0)
   Genes: (fig|1246484.3.peg.1931 or fig|1246484.3.peg.1930) and (fig|1246484.3.peg.1931 or fig|1246484.3.peg.1930)

68. 2'-Deoxyadenosine 5'-monophosphate phosphohydrolase (rxn01507_c0), EC 3.1.3.5
   H2O + dAMP => Phosphate + H+ + Deoxyadenosine  (cytosol_0)
   Genes: fig|1246484.3.peg.2230 or fig|1246484.3.peg.2231

Genes: fig|1246484.3.peg.690, fig|1246484.3.peg.698, fig|1246484.3.peg.2452, fig|1246484.3.peg.3577, fig|1246484.3.peg.1716, fig|1246484.3.peg.3897, fig|1246484.3.peg.2230, fig|1246484.3.peg.2231, fig|1246484.3.peg.3122, fig|1246484.3.peg.2436, fig|1246484.3.peg.696, fig|1246484.3.peg.694, fig|1246484.3.peg.695, fig|1246484.3.peg.691, fig|1246484.3.peg.689, fig|1246484.3.peg.678, fig|1246484.3.peg.3202, fig|1246484.3.peg.1931, fig|1246484.3.peg.1930, fig|1246484.3.peg.883, fig|1246484.3.peg.3496, fig|1246484.3.peg.3275, fig|1246484.3.peg.697, fig|1246484.3.peg.34, fig|1246484.3.peg.3534, fig|1246484.3.peg.2435, fig|1246484.3.peg.1398, fig|1246484.3.peg.1885, fig|1246484.3.peg.1695, fig|1246484.3.peg.1999, fig|1246484.3.peg.3904, fig|1246484.3.peg.1941, fig|1246484.3.peg.3394, fig|1246484.3.peg.1689, fig|1246484.3.peg.1685, fig|1246484.3.peg.693, fig|1246484.3.peg.3578, fig|1246484.3.peg.3669, fig|1246484.3.peg.692, fig|1246484.3.peg.705, fig|1246484.3.peg.2035, fig|1246484.3.peg.1171, fig|1246484.3.peg.699